Organism: Bizionia argentinensis JUB59. Proteins placed by automatic annotation (unreviewed entries).

Sub-pathway: L-alanine and anthranilate from L-kynurenine
Step 1 of 1: kynureninase (EC 3.7.1.3). Genes: kynU (BZARG_941, G2EBR2)
  L-kynurenine + H2O = anthranilate + L-alanine + H(+) [RHEA:16813]
  3-hydroxy-L-kynurenine + H2O = 3-hydroxyanthranilate + L-alanine + H(+) [RHEA:25143]

Pathway: L-kynurenine degradation (amino-acid degradation) in Bizionia argentinensis JUB59.
